AMP biosynthesis via de novo pathway in Planomonospora parontospora subsp. sphaerica

Class: Purine metabolism. Proteins placed by automatic annotation (unreviewed entries).

Sub-pathway: AMP from IMP
Step 1 of 2: adenylosuccinate synthase (EC 6.3.4.4). Genes: purA (PS9374_03575, A0A161LLL3), purA (PS9374_06233, A0A161LMV1)
  IMP + L-aspartate + GTP = N(6)-(1,2-dicarboxyethyl)-AMP + GDP + phosphate + 2 H(+) [RHEA:15753]
Step 2 of 2: adenylosuccinate lyase (EC 4.3.2.2). Genes: PS9374_06898 (A0A161LNV8)
  N(6)-(1,2-dicarboxyethyl)-AMP = fumarate + AMP [RHEA:16853]
  (2S)-2-[5-amino-1-(5-phospho-beta-D-ribosyl)imidazole-4-carboxamido]succinate = 5-amino-1-(5-phospho-beta-D-ribosyl)imidazole-4-carboxamide + fumarate [RHEA:23920]
